Phosphatidylcholine biosynthesis in Erysiphe neolycopersici

Class: Phospholipid metabolism. Proteins placed by automatic annotation (unreviewed entries).

Member: phosphatidylethanolamine N-methyltransferase (EC 2.1.1.17). Genes: OnM2_083029 (A0A420HFC0)
  a 1,2-diacyl-sn-glycero-3-phosphoethanolamine + S-adenosyl-L-methionine = a 1,2-diacyl-sn-glycero-3-phospho-N-methylethanolamine + S-adenosyl-L-homocysteine + H(+) [RHEA:11164]
Member: phosphatidyl-N-methylethanolamine N-methyltransferase (EC 2.1.1.71). Genes: OnM2_061075 (A0A420HPF6)
  a 1,2-diacyl-sn-glycero-3-phospho-N,N-dimethylethanolamine + S-adenosyl-L-methionine = a 1,2-diacyl-sn-glycero-3-phosphocholine + S-adenosyl-L-homocysteine + H(+) [RHEA:32739]
  a 1,2-diacyl-sn-glycero-3-phospho-N-methylethanolamine + S-adenosyl-L-methionine = a 1,2-diacyl-sn-glycero-3-phospho-N,N-dimethylethanolamine + S-adenosyl-L-homocysteine + H(+) [RHEA:32735]
